Organism: Marivirga tractuosa DSM 4126, genome GCF_000183425.1 (Bacteroidota); 33 of 33 orthologous groups of one pathway present.

- RplA, Ribosomal protein L1 (COG0081): FTRAC_RS15120 (WP_013455141.1, 232 aa)
- RplB, Ribosomal protein L2 (COG0090): FTRAC_RS15185 (WP_013455154.1, 273 aa)
- RplC, Ribosomal protein L3 (COG0087): FTRAC_RS15170 (WP_013455151.1, 212 aa)
- RplD, Ribosomal protein L4 (COG0088): FTRAC_RS15175 (WP_013455152.1, 208 aa)
- RplE, Ribosomal protein L5 (COG0094): FTRAC_RS15230 (WP_013455163.1, 185 aa)
- RplF, Ribosomal protein L6P/L9E (COG0097): FTRAC_RS15245 (WP_013455166.1, 184 aa)
- RplI, Ribosomal protein L9 (COG0359): FTRAC_RS01405 (WP_013452438.1, 147 aa)
- RplJ, Ribosomal protein L10 (COG0244): FTRAC_RS15125 (WP_013455142.1, 176 aa)
- RplK, Ribosomal protein L11 (COG0080): FTRAC_RS15115 (WP_013455140.1, 147 aa)
- RplL, Ribosomal protein L7/L12 (COG0222): FTRAC_RS15130 (WP_013455143.1, 125 aa)
- RplM, Ribosomal protein L13 (COG0102): FTRAC_RS16820 (WP_013455484.1, 147 aa)
- RplN, Ribosomal protein L14 (COG0093): FTRAC_RS15220 (WP_013455161.1, 122 aa)
- RplO, Ribosomal protein L15 (COG0200): FTRAC_RS15265 (WP_013455170.1, 148 aa)
- RplP, Ribosomal protein L16/L10AE (COG0197): FTRAC_RS15205 (WP_013455158.1, 143 aa)
- RplQ, Ribosomal protein L17 (COG0203): FTRAC_RS15300 (WP_013455178.1, 216 aa)
- RplR, Ribosomal protein L18 (COG0256): FTRAC_RS15250 (WP_013455167.1, 116 aa)
- RplS, Ribosomal protein L19 (COG0335): FTRAC_RS08675 (WP_013453861.1, 116 aa)
- RplT, Ribosomal protein L20 (COG0292): FTRAC_RS02545 (WP_013452662.1, 114 aa)
- RplU, Ribosomal protein L21 (COG0261): FTRAC_RS09125 (WP_013453948.1, 103 aa)
- RplV, Ribosomal protein L22 (COG0091): FTRAC_RS15195 (WP_013455156.1, 128 aa)
- RplW, Ribosomal protein L23 (COG0089): FTRAC_RS15180 (WP_013455153.1, 95 aa)
- RplX, Ribosomal protein L24 (COG0198): FTRAC_RS15225 (WP_013455162.1, 115 aa)
- RplY, Ribosomal protein L25 (general stress protein Ctc) (COG1825): FTRAC_RS02765 (WP_013452707.1, 214 aa)
- RpmA, Ribosomal protein L27 (COG0211): FTRAC_RS09130 (WP_013453949.1, 85 aa)
- RpmB, Ribosomal protein L28 (COG0227): FTRAC_RS10110 (WP_013454146.1, 79 aa)
- RpmC, Ribosomal protein L29 (COG0255): FTRAC_RS15210 (WP_013455159.1, 64 aa)
- RpmD, Ribosomal protein L30/L7E (COG1841): FTRAC_RS15260 (WP_013455169.1, 60 aa)
- RpmE, Ribosomal protein L31 (COG0254): FTRAC_RS13090 (WP_013454740.1, 81 aa)
- RpmF, Ribosomal protein L32 (COG0333): FTRAC_RS15990 (WP_013455314.1, 63 aa)
- RpmG, Ribosomal protein L33 (COG0267): FTRAC_RS10105 (WP_013454145.1, 60 aa)
- RpmH, Ribosomal protein L34 (COG0230): FTRAC_RS08420 (WP_013453813.1, 53 aa)
- RpmI, Ribosomal protein L35 (COG0291): FTRAC_RS02550 (WP_013452663.1, 64 aa)
- RpmJ, Ribosomal protein L36 (COG0257): FTRAC_RS19630 (WP_013455173.1, 38 aa)

Pathway or system: Ribosome 50S subunit.
